L-serine biosynthesis in Streptantibioticus cattleyicolor NRRL 8057 = DSM 46488

Class: Amino-acid biosynthesis. Proteins placed by automatic annotation (unreviewed entries).

Sub-pathway: L-serine from 3-phospho-D-glycerate
Step 1 of 3: phosphoglycerate dehydrogenase (EC 1.1.1.95); 2-oxoglutarate reductase (EC 1.1.1.399). Genes: SCATT_43270 (F8JSH4)
  (2R)-3-phosphoglycerate + NAD(+) = 3-phosphooxypyruvate + NADH + H(+) [RHEA:12641]
  (R)-2-hydroxyglutarate + NAD(+) = 2-oxoglutarate + NADH + H(+) [RHEA:49612]
Step 2 of 3: phosphoserine transaminase (EC 2.6.1.52). Genes: serC (SCATT_23870, F8K0Q5)
  O-phospho-L-serine + 2-oxoglutarate = 3-phosphooxypyruvate + L-glutamate [RHEA:14329]
  4-(phosphooxy)-L-threonine + 2-oxoglutarate = (R)-3-hydroxy-2-oxo-4-phosphooxybutanoate + L-glutamate [RHEA:16573]
Step 3 of 3: phosphoserine phosphatase (EC 3.1.3.3). Genes: SCATT_10010 (F8JXZ1)
  O-phospho-L-serine + H2O = L-serine + phosphate [RHEA:21208]
  O-phospho-D-serine + H2O = D-serine + phosphate [RHEA:24873]
